A KEGG organism pathway
Organism: Scophthalmus maximus (turbot) (Eukaryotes > Animals > Fishes > other Teleostei)
Genes are placed on KEGG's reference pathway by orthology. The organism may not use every step.

## Genes
* fut8b (118289892): alpha-(1,6)-fucosyltransferase [K00717; EC 2.4.1.68]
* b3gnt2b (118283271): N-acetyllactosaminide beta-1,3-N-acetylglucosaminyltransferase 2 [K00741; EC 2.4.1.149]
* si:dkey-175m17.6 (118284735): N-acetyllactosaminide beta-1,3-N-acetylglucosaminyltransferase 2 [K00741; EC 2.4.1.149]
* si:dkey-160o24.3 (118319113): N-acetyllactosaminide beta-1,3-N-acetylglucosaminyltransferase 2 [K00741; EC 2.4.1.149]
* 118311404: CMP-N-acetylneuraminate-beta-galactosamide- alpha-2,3-sialyltransferase 1 [K00780; EC 2.4.3.2, 2.4.3.4]
* st3gal3b (118311574): ST3 beta-galactoside alpha-2,3-sialyltransferase 3b isoform X1 [K00781; EC 2.4.3.6]
* 118318588: CMP-N-acetylneuraminate-beta-1,4-galactoside alpha-2,3-sialyltransferase isoform X1 [K00781; EC 2.4.3.6]
* 118302296: carbohydrate sulfotransferase 1 [K01022; EC 2.8.2.21]
* 118315697: carbohydrate sulfotransferase 1-like [K01022; EC 2.8.2.21]
* si:ch73-62b13.1 (118315925): carbohydrate sulfotransferase 1-like [K01022; EC 2.8.2.21]
* st3gal2 (118315420): CMP-N-acetylneuraminate-beta-galactosamide- alpha-2,3-sialyltransferase 2 [K03368; EC 2.4.3.2, 2.4.3.4]
* chst2b (118291066): carbohydrate 6-sulfotransferase 2 [K04745; EC 2.8.2.-]
* b4galt1l (118320057): beta-1,4-galactosyltransferase 1 [K07966; EC 2.4.1.22, 2.4.1.90, 2.4.1.38, 2.4.1.-]
* b4galt2 (118310927): beta-1,4-galactosyltransferase 2 isoform X2 [K07967; EC 2.4.1.22, 2.4.1.90, 2.4.1.38, 2.4.1.-]
* si:dkey-199f5.8 (118315798): beta-1,4-galactosyltransferase 3 [K07968; EC 2.4.1.90, 2.4.1.38, 2.4.1.-]
* b4galt3 (118317216): beta-1,4-galactosyltransferase 3 [K07968; EC 2.4.1.90, 2.4.1.38, 2.4.1.-]
* b4galt4 (118301093): beta-1,4-galactosyltransferase 4 [K07969; EC 2.4.1.90, 2.4.1.275, 2.4.1.-]
* b3gnt7l (118316795): beta-1,3-N-acetylglucosaminyltransferase 7 [K09664; EC 2.4.1.-]
* b3gnt7 (118318515): beta-1,3-N-acetylglucosaminyltransferase 7 [K09664; EC 2.4.1.-]
* chst6 (118315187): carbohydrate 6-sulfotransferase 6 [K09671; EC 2.8.2.-]

This pathway is Glycosaminoglycan biosynthesis - keratan sulfate - Scophthalmus maximus (turbot).
KEGG pathway smau00533
Class: Metabolism > Glycan biosynthesis and metabolism

Keratan sulfate (KS) is a glycosaminoglycan with the basic disaccharide unit of N-acetyllactosamine, Gal(b1-4)GlcNAc(b1-3), with sulfate esters at C-6 of GlcNAc and Gal residues. There are two types of KS distinguished by the protein linkage: type I for N-linked via the N-glycan core structure and type II for O-linked via the O-glycan core 2 structure.
